Organism: Oryza brachyantha
Source: MapMan bin assignment (PLAZA 5.0)

Genes assigned to this bin (2):
- LOC102722471 (polyamine oxidase 1-like)
- OB03G16990

MapMan bin: Polyamine metabolism > polyamine degradation > FAD-dependent polyamine oxidase activities > cytosolic polyamine oxidase (PAO1)
Identifier: 8.5.2.1
Parent bin: Polyamine metabolism > polyamine degradation > FAD-dependent polyamine oxidase activities
